MapMan bin: Lipid metabolism > lipid trafficking > endoplasmic reticulum-plastid lipid transfer > TGD lipid importer complex
Species: Ceratophyllum demersum
Database: MapMan bin assignment (PLAZA 5.0)
Identifier: 5.8.2.2
Parent bin: Lipid metabolism > lipid trafficking > endoplasmic reticulum-plastid lipid transfer
Child terms with annotated genes: Lipid metabolism > lipid trafficking > endoplasmic reticulum-plastid lipid transfer > TGD lipid importer complex > permease component TGD1 (2); Lipid metabolism > lipid trafficking > endoplasmic reticulum-plastid lipid transfer > TGD lipid importer complex > substrate binding component TGD2 (1); Lipid metabolism > lipid trafficking > endoplasmic reticulum-plastid lipid transfer > TGD lipid importer complex > ATPase component TGD3 (2)

Lipid metabolism > lipid trafficking > endoplasmic reticulum-plastid lipid transfer > TGD lipid importer complex > permease component TGD1 (2):
CDE02G1973, CDE11G0925

Lipid metabolism > lipid trafficking > endoplasmic reticulum-plastid lipid transfer > TGD lipid importer complex > substrate binding component TGD2 (1):
- CDE08G1601

Lipid metabolism > lipid trafficking > endoplasmic reticulum-plastid lipid transfer > TGD lipid importer complex > ATPase component TGD3 (2):
CDE02G2764 CDE09G1326
